One subsystem of EMBL GEMs Methylomonas lenta R 45370, a genome-scale metabolic model of Methylomonas lenta R 45370: 20 reactions and 19 genes.
The model file names no subsystems; reactions are grouped by the subsystem or pathway that their identifiers have in BiGG, VMH, KEGG or MetaCyc, so a group may be only a fragment of its pathway.

1. 3-deoxy-D-arabino-heptulosonate 7-phosphate synthetase, EC 2.5.1.54
   D-Erythrose 4-phosphate + H2O + Phosphoenolpyruvate → 2-Dehydro-3-deoxy-D-arabino-heptonate 7-phosphate + Phosphate  (cytosol)
   Genes: WP_066987009.1

2. 3-dehydroquinate synthase, EC 4.2.3.4
   2-Dehydro-3-deoxy-D-arabino-heptonate 7-phosphate → 3-Dehydroquinate + Phosphate  (cytosol)
   Genes: WP_066985975.1

3. 3-dehydroquinate dehydratase, irreversible, EC 4.2.1.10
   3-Dehydroquinate → 3-Dehydroshikimate + H2O  (cytosol)
   Genes: WP_066983727.1

4. Shikimate dehydrogenase, EC 1.1.1.282
   3-Dehydroshikimate + H+ + NADPH ⇌ NADP+ + Shikimate  (cytosol)
   Genes: WP_066986099.1

5. Shikimate kinase, EC 2.7.1.71
   ATP + Shikimate → ADP + H+ + Shikimate 5-phosphate  (cytosol)
   Genes: WP_083960707.1

6. 3-phosphoshikimate 1-carboxyvinyltransferase, EC 2.5.1.19
   Phosphoenolpyruvate + Shikimate 5-phosphate ⇌ 5-O-(1-Carboxyvinyl)-3-phosphoshikimate + Phosphate  (cytosol)

7. Chorismate synthase, EC 4.2.3.5
   5-O-(1-Carboxyvinyl)-3-phosphoshikimate → Chorismate + Phosphate  (cytosol)
   Genes: WP_066978678.1

8. Anthranilate synthase, EC 4.1.3.27
   Chorismate + L-Glutamine → Anthranilate + L-Glutamate + H+ + Pyruvate  (cytosol)
   Genes: WP_066985417.1 and WP_066985420.1

9. Anthranilate phosphoribosyltransferase, EC 2.4.2.18
   Anthranilate + 5-Phospho-alpha-D-ribose 1-diphosphate → Diphosphate + N-(5-Phospho-D-ribosyl)anthranilate  (cytosol)
   Genes: WP_066985096.1 or WP_066988075.1

10. Phosphoribosylanthranilate isomerase (irreversible), EC 5.3.1.24
   N-(5-Phospho-D-ribosyl)anthranilate → 1-(2-Carboxyphenylamino)-1-deoxy-D-ribulose 5-phosphate  (cytosol)
   Genes: WP_066985671.1

11. Indole-3-glycerol-phosphate synthase, EC 4.1.1.48
   1-(2-Carboxyphenylamino)-1-deoxy-D-ribulose 5-phosphate + H+ → C'-(3-Indolyl)-glycerol 3-phosphate + CO2 + H2O  (cytosol)
   Genes: WP_066985279.1

12. Tryptophan synthase (indoleglycerol phosphate), EC 4.2.1.20
   C'-(3-Indolyl)-glycerol 3-phosphate + L-Serine → Glyceraldehyde 3-phosphate + H2O + L-Tryptophan  (cytosol)
   Genes: WP_066985674.1 and WP_066985675.1

13. Tryptophan synthase (indoleglycerol phosphate), EC 4.2.1.20
   C'-(3-Indolyl)-glycerol 3-phosphate → Glyceraldehyde 3-phosphate + Indole  (cytosol)
   Genes: WP_066985675.1

14. Tryptophan synthase (indole), EC 4.2.1.20
   Indole + L-Serine → H2O + L-Tryptophan  (cytosol)
   Genes: WP_066985674.1

15. Phenylalanine transaminase, EC 2.6.1.9
   2-Oxoglutarate + L-Phenylalanine ⇌ L-Glutamate + Phenylpyruvate  (cytosol)
   Genes: WP_066980784.1 or WP_066981068.1 or WP_066983359.1 or WP_066987173.1

16. Tyrosine transaminase, EC 2.6.1.1, 2.6.1.5, 2.6.1.57
   2-Oxoglutarate + L-Tyrosine ⇌ 3-(4-Hydroxyphenyl)pyruvate + L-Glutamate  (cytosol)
   Genes: WP_066981068.1 or WP_066983359.1 or WP_066987173.1

17. Indolepyruvate ferredoxin oxidoreductase (hydroxyphenylpyvurate)
   3-(4-Hydroxyphenyl)pyruvate + CoA + Ferredoxin (oxidized form 4:2) ⇌ CO2 + H+ + 4 Hydroxyphenylacetyl CoA C29H42N7O18P3S + Ferredoxin (reduced form 4:2)  (cytosol)

18. Indolepyruvate ferredoxin oxidoreductase (phenylpyvurate)
   CoA + Phenylpyruvate + Ferredoxin (oxidized form 4:2) ⇌ CO2 + H+ + Phenylacetyl-CoA + Ferredoxin (reduced form 4:2)  (cytosol)

19. Chorismate mutase, EC 5.4.99.5
   Chorismate → Prephenate  (cytosol)
   Genes: WP_066987175.1

20. Prephenate dehydratase, EC 4.2.1.91
   H+ + Prephenate → CO2 + H2O + Phenylpyruvate  (cytosol)
   Genes: WP_066987175.1

Genes: WP_066985096.1, WP_066988075.1, WP_066985417.1, WP_066985420.1, WP_066987175.1, WP_066978678.1, WP_066987009.1, WP_066985975.1, WP_066983727.1, WP_066985279.1, WP_066980784.1, WP_066981068.1, WP_066983359.1, WP_066987173.1, WP_066985671.1, WP_066986099.1, WP_083960707.1, WP_066985674.1, WP_066985675.1

Subsystem: Tyrosine, Tryptophan, and Phenylalanine Metabolism